A KEGG organism pathway
Organism: Anoxybacter fermentans (Prokaryotes > Bacteria > Clostridia > Anoxybacter)
The steps and any description are KEGG's general ones. This genome's genes are matched to them by orthology.
Only part of this genome's gene assignments is listed here.

Genes
- BBF96_00835: DNA ligase (NAD(+)) LigA [K01972; EC 6.5.1.2]
- BBF96_00830: ATP-dependent DNA helicase PcrA [K03657; EC 5.6.2.4]
- BBF96_01650: excinuclease ABC subunit A [K03701]
- BBF96_01645: excinuclease ABC subunit B [K03702]

Name of this pathway: Nucleotide excision repair - Anoxybacter fermentans
KEGG pathway aft03420
Class: Genetic Information Processing > Replication and repair

Nucleotide excision repair (NER) is a mechanism to recognize and repair bulky DNA damage caused by compounds, environmental carcinogens, and exposure to UV-light. In humans hereditary defects in the NER pathway are linked to at least three diseases: xeroderma pigmentosum (XP), Cockayne syndrome (CS), and trichothiodystrophy (TTD). The repair of damaged DNA involves at least 30 polypeptides within two different sub-pathways of NER known as transcription-coupled repair (TCR-NER) and global genome repair (GGR-NER). TCR refers to the expedited repair of lesions located in the actively transcribed strand of genes by RNA polymerase II (RNAP II). In GGR-NER the first step of damage recognition involves XPC-hHR23B complex together with XPE complex (in prokaryotes, uvrAB complex). The following steps of GGR-NER and TCR-NER are similar.
